IMP biosynthesis via salvage pathway in Myiagra hebetior

Class: Purine metabolism. Proteins placed by automatic annotation (unreviewed entries).

Sub-pathway: IMP from hypoxanthine
Step 1 of 1: hypoxanthine phosphoribosyltransferase (EC 2.4.2.8). Genes: Prtfdc1 (MYIHEB_R09312, A0A7K9JFI5)
  IMP + diphosphate = hypoxanthine + 5-phospho-alpha-D-ribose 1-diphosphate [RHEA:17973]
Step 1 of 1: hypoxanthine phosphoribosyltransferase (EC 2.4.2.8). Genes: Hprt1_0 (MYIHEB_R01634, A0A7K9IZY8)
  GMP + diphosphate = guanine + 5-phospho-alpha-D-ribose 1-diphosphate [RHEA:25424]
  IMP + diphosphate = hypoxanthine + 5-phospho-alpha-D-ribose 1-diphosphate [RHEA:17973]

Not placed at a step:
Other members. Genes: Ampd1 (MYIHEB_R13336, A0A7K9IJE5), Ampd2_0 (MYIHEB_R04599, A0A7K9IQ22), Ampd3 (MYIHEB_R04721, A0A7K9J3S9)
